Organism: Planococcus salinus. Proteins placed by automatic annotation (unreviewed entries).

Sub-pathway: D-glyceraldehyde 3-phosphate and beta-D-fructose 6-phosphate from D-ribose 5-phosphate and D-xylulose 5-phosphate (non-oxidative stage)
Step 2 of 3: transaldolase (EC 2.2.1.2). Genes: fsa (EEX84_05185, A0A3M8P8P5)
  D-sedoheptulose 7-phosphate + D-glyceraldehyde 3-phosphate = D-erythrose 4-phosphate + beta-D-fructose 6-phosphate [RHEA:17053]

Pathway: pentose phosphate pathway (carbohydrate degradation) in Planococcus salinus.
